# PGSC0003DMG401000306 targets

Organism: Solanum tuberosum
Source: PlantRegMap
Method: promoter motif matches that lie in conserved elements or pass the FunTFBS conservation filter

Targets with a functional binding site (FunTFBS) (8):
PGSC0003DMG400003918, PGSC0003DMG400010497, PGSC0003DMG400013740, PGSC0003DMG400014981, PGSC0003DMG400017311, PGSC0003DMG400022116, PGSC0003DMG400038354, PGSC0003DMG402024975

Targets with a motif in a conserved element (51):
PGSC0003DMG400000222 PGSC0003DMG400002497 PGSC0003DMG400002690 PGSC0003DMG400003288 PGSC0003DMG400003729 PGSC0003DMG400005295 PGSC0003DMG400006427 PGSC0003DMG400007033 PGSC0003DMG400007685 PGSC0003DMG400008581 PGSC0003DMG400011172 PGSC0003DMG400012307 PGSC0003DMG400013031 PGSC0003DMG400013401 PGSC0003DMG400013783 PGSC0003DMG400015614 PGSC0003DMG400015789 PGSC0003DMG400015841 PGSC0003DMG400016477 PGSC0003DMG400018242 PGSC0003DMG400018862 PGSC0003DMG400019338 PGSC0003DMG400019823 PGSC0003DMG400019998 PGSC0003DMG400022114
PGSC0003DMG400022794 PGSC0003DMG400023269 PGSC0003DMG400023329 PGSC0003DMG400024258 PGSC0003DMG400024807 PGSC0003DMG400025134 PGSC0003DMG400025162 PGSC0003DMG400025186 PGSC0003DMG400025188 PGSC0003DMG400026792 PGSC0003DMG400027587 PGSC0003DMG400028276 PGSC0003DMG400029012 PGSC0003DMG400032187 PGSC0003DMG400033645 PGSC0003DMG400034980 PGSC0003DMG400035477 PGSC0003DMG400038100 PGSC0003DMG400039622 PGSC0003DMG400041203 PGSC0003DMG400043108 PGSC0003DMG400043483 PGSC0003DMG401008570 PGSC0003DMG401010005 PGSC0003DMG401015590
PGSC0003DMG402010005
